Organism: Rattus norvegicus (translated from human by orthology)
Evidence: text mining, prediction, high-throughput screens or automatic expansion of pathway diagrams; not curated as such by hand

Text-mined or predicted regulation:
Transcription factors without a cited paper, each regulates transcription of [this gene product]: A6KC47 [ARACNe-GTEx, PAZAR, DoRothEA confidence D]; Arid2, Mbd3 [ReMap, DoRothEA confidence D]; Egr1, Esr1, Fos, Foxa1, Gata2, Gata3, Hnf4a, Prdm14, Tfap2c, Zfp263 [PAZAR, DoRothEA confidence D]; Klf5 [HOCOMOCO, ReMap, DoRothEA confidence C]; Prdm1 [ARACNe-GTEx, ReMap, DoRothEA confidence C]

Target: A6J6N9
Identifier: A6J6N9